A KEGG organism pathway
Organism: Vibrio aestuarianus 08_114_4T3 (Prokaryotes > Bacteria > other Gammaproteobacteria > Vibrionales)
The steps and any description are KEGG's general ones. This genome's genes are matched to them by orthology.
Only part of this genome's gene assignments is listed here.

Reactions
- Thiamin monophosphate => Thiamin diphosphate. ATP + Thiamin monophosphate <=> ADP + Thiamin diphosphate (R00617, EC 2.7.4.16). Catalysed by thiamine-monophosphate kinase: thiL (MCL31_10540).

This pathway is Thiamine metabolism - Vibrio aestuarianus 08_114_4T3.
KEGG pathway vaes00730
Class: Metabolism > Metabolism of cofactors and vitamins
